1,4-dihydroxy-2-naphthoate biosynthesis in Mycobacterium intracellulare ATCC 13950

Class: Quinol/quinone metabolism. Proteins placed by automatic annotation (unreviewed entries).

Sub-pathway: 1,4-dihydroxy-2-naphthoate from chorismate
Step 2 of 7: 2-succinyl-5-enolpyruvyl-6-hydroxy-3-cyclohexene-1-carboxylic-acid synthase (EC 2.2.1.9). Genes: menD (OCU_44460, H8ISM0)
  isochorismate + 2-oxoglutarate + H(+) = 5-enolpyruvoyl-6-hydroxy-2-succinyl-cyclohex-3-ene-1-carboxylate + CO2 [RHEA:25593]
Step 4 of 7: o-succinylbenzoate synthase (EC 4.2.1.113). Genes: menC (OCU_44480, H8ISM2)
  (1R,6R)-6-hydroxy-2-succinyl-cyclohexa-2,4-diene-1-carboxylate = 2-succinylbenzoate + H2O [RHEA:10196]
Step 6 of 7: 1,4-dihydroxy-2-naphthoyl-CoA synthase (EC 4.1.3.36). Genes: menB (OCU_44580, H8ITC3)
  2-succinylbenzoyl-CoA + H(+) = 1,4-dihydroxy-2-naphthoyl-CoA + H2O [RHEA:26562]
